MAPK pathway in congenital thyroid cancer
Canis familiaris pathway, WikiPathways WP4928
This pathway was inferred from Homo sapiens pathway WP4928.gpml (WP4928_r134862) with a 100.0% conversion rate.
Classified as: thyroid cancer pathway; altered Erk5 MAPK signaling pathway; thyroid gland cancer

The MAPK pathway involved in the progression of different diseases such as diabetes, developmental abnormalities and cancer since it has a essential role in the regulation a wide variety of cellular processes such as proliferation, differentiation and apoptosis. consequently, dysregulation of MAPK pathway leads to the occurrence of the related disease

How the pathway is wired:
- SHC1 needs ALK (PMID 15982921, 17112607)
- GAREM2 needs ALK (PMID 15982921, 17112607)
- GAREM2 stimulates (SOS2, SOS1) (PMID 17112607, 25323927)
- GDP is converted to GTP (requires (SOS2, SOS1); PMID 25323927, 17540168, 17112607, 29610148)
- KRAS stimulates RAF1 (PMID 25907612, 15664191)
- KRAS stimulates BRAF (stimulated by KSR1; PMID 25907612, 15664191, 29433126)
- (RAF1, BRAF) stimulates (MAP2K2, MAP2K1) (PMID 17112607, 18668205, 25907612)
- (MAP2K2, MAP2K1) stimulates MAPK3 (PMID 17112607, 18668205, 25907612)
- MAPK3 inhibits GAREM2
- MAPK3 inhibits BRAF (PMID 15664191, 19933846)
- MAPK3 stimulates MAPK3 [nucleus] (PMID 17112607, 18668205)
- MAPK3 [nucleus] stimulates (ELK1, FOS, MYC, JUN) (PMID 17112607, 18668205)

Members (16): KSR1, MAP2K2, ELK1, FOS, MYC, JUN, RAF1, KRAS, MAP2K1, SOS2, MAPK3, ALK, SHC1, BRAF, SOS1, GAREM2

Compounds: GTP (CHEBI:15996), GDP (CHEBI:17552)

Diagram labels: Nucleus; Cytoplasm
Notes on components:
- KRAS: RAS protein has three isoforms ( K,N and H RAS). the isoforms differ in ability of activating RAF protein, the isoform which is responsable the most of activating of Raf protein is Kras> also, HRAS has the ability of activating the RAF proteins but less efficiently than KRAS. (PMID: 9727023)
- MAPK3: Also known as ERK
Literature for components:
- KSR1: PMID 29433126
- KRAS: PMID 17540175, 21924373, 3283542, 22589270, 9727023, 11278702, 3283656, 10468914, 12866375, 26878173, 10951588, 16785999, 25323927
- MAP2K1: PMID 15781663
- SOS2: PMID 17112607
- MAPK3: PMID 19933846, 15781663
- ALK: PMID 17112607, 15982921, 12114746, 10646883, 11278720
- SHC1: PMID 15982921
- BRAF: PMID 25907612, 19933846, 14602780, 12670889, 15781663, 28323937
- SOS1: PMID 17112607
- GAREM2: PMID 15982921
References:
- Vitagliano D et al. (2006) Thyroid targeting of the N-ras(Gln61Lys) oncogene in transgenic mice results in follicular tumors that progress to poorly differentiated carcinomas. Oncogene. PMID 16785999
- Krishna M et al. (2008) The complexity of mitogen-activated protein kinases (MAPKs) made simple. Cell Mol Life Sci. PMID 18668205
- Rapp UR et al. (1983) Structure and biological activity of v-raf, a unique oncogene transduced by a retrovirus. Proc Natl Acad Sci U S A. PMID 6308607
- Suárez HG et al. (1988) Detection of activated ras oncogenes in human thyroid carcinomas. Oncogene. PMID 3283656
- Dougherty MK et al. (2005) Regulation of Raf-1 by direct feedback phosphorylation. Mol Cell. PMID 15664191
- Lavoie H et al. (2015) Regulation of RAF protein kinases in ERK signalling. Nat Rev Mol Cell Biol. PMID 25907612
- Esapa CT et al. (1999) Prevalence of Ras mutations in thyroid neoplasia. Clin Endocrinol (Oxf). PMID 10468914
- Zhu Z et al. (2003) Molecular profile and clinical-pathologic features of the follicular variant of papillary thyroid carcinoma. An unusually high prevalence of ras mutations. Am J Clin Pathol. PMID 12866375
- Ritt DA et al. (2010) Impact of feedback phosphorylation and Raf heterodimerization on normal and mutant B-Raf signaling. Mol Cell Biol. PMID 19933846
- Bandaru P et al. (2019) The Interdependent Activation of Son-of-Sevenless and Ras. Cold Spring Harb Perspect Med. PMID 29610148
- Lavoie H et al. (2018) MEK drives BRAF activation through allosteric control of KSR proteins. Nature. PMID 29433126
- Bos JL et al. (2007) GEFs and GAPs: critical elements in the control of small G proteins. Cell. PMID 17540168
- Santoro M et al. (2000) Gene rearrangement and Chernobyl related thyroid cancers. Br J Cancer. PMID 10646883
- Ikawa S et al. (1988) B-raf, a new member of the raf family, is activated by DNA rearrangement. Mol Cell Biol. PMID 3043188
- Cox AD et al. (2014) Drugging the undruggable RAS: Mission possible? Nat Rev Drug Discov. PMID 25323927
- Melo M et al. (2017) TERT, BRAF, and NRAS in Primary Thyroid Cancer and Metastatic Disease. J Clin Endocrinol Metab. PMID 28323937
- Stoica GE et al. (2001) Identification of anaplastic lymphoma kinase as a receptor for the growth factor pleiotrophin. J Biol Chem. PMID 11278720
- Mitsutake N et al. (2005) Conditional BRAFV600E expression induces DNA synthesis, apoptosis, dedifferentiation, and chromosomal instability in thyroid PCCL3 cells. Cancer Res. PMID 15781663
- Nikiforova MN et al. (2003) BRAF mutations in thyroid tumors are restricted to papillary carcinomas and anaplastic or poorly differentiated carcinomas arising from papillary carcinomas. J Clin Endocrinol Metab. PMID 14602780
- Prior IA et al. (2012) Ras trafficking, localization and compartmentalized signalling. Semin Cell Dev Biol. PMID 21924373
- Huleihel M et al. (1986) Characterization of murine A-raf, a new oncogene related to the v-raf oncogene. Mol Cell Biol. PMID 3491291
- Kimura ET et al. (2003) High prevalence of BRAF mutations in thyroid cancer: genetic evidence for constitutive activation of the RET/PTC-RAS-BRAF signaling pathway in papillary thyroid carcinoma. Cancer Res. PMID 12670889
- Nikiforov YE (2002) RET/PTC rearrangement in thyroid tumors. Endocr Pathol. PMID 12114746
- Prior IA et al. (2012) A comprehensive survey of Ras mutations in cancer. Cancer Res. PMID 22589270
- Landa I et al. (2016) Genomic and transcriptomic hallmarks of poorly differentiated and anaplastic thyroid cancers. J Clin Invest. PMID 26878173
- Yan J et al. (1998) Ras isoforms vary in their ability to activate Raf-1 and phosphoinositide 3-kinase. J Biol Chem. PMID 9727023
- Arighi E et al. (2005) RET tyrosine kinase signaling in development and cancer. Cytokine Growth Factor Rev. PMID 15982921
- Walsh AB et al. (2001) Differential activation of the Rac pathway by Ha-Ras and K-Ras. J Biol Chem. PMID 11278702
- Gupta S et al. (2007) Binding of ras to phosphoinositide 3-kinase p110alpha is required for ras-driven tumorigenesis in mice. Cell. PMID 17540175
- Bos JL (1988) The ras gene family and human carcinogenesis. Mutat Res. PMID 3283542
- Saavedra HI et al. (2000) The RAS oncogene induces genomic instability in thyroid PCCL3 cells via the MAPK pathway. Oncogene. PMID 10951588
- Shaul YD et al. (2007) The MEK/ERK cascade: from signaling specificity to diverse functions. Biochim Biophys Acta. PMID 17112607